Pathway: Nicotinate and nicotinamide metabolism - Vagococcus luciliae
KEGG pathway vlc00760
Organism: Vagococcus luciliae (Prokaryotes > Bacteria > Bacilli > Vagococcus)
The steps and any description are KEGG's general ones. This genome's genes are matched to them by orthology.
Class: Metabolism > Metabolism of cofactors and vitamins

## Reactions
* Nicotinate D-ribonucleotide <=> Deamino-NAD+. ATP + Nicotinate D-ribonucleotide <=> Diphosphate + Deamino-NAD+ (R03005, EC 2.7.7.18). Catalysed by nicotinate-nucleotide adenylyltransferase: nadD (G314FT_20040).
* Deamino-NAD+ => NAD+. ATP + Deamino-NAD+ + Ammonia <=> AMP + Diphosphate + NAD+ (R00189, EC 6.3.1.5). Catalysed by NAD+ synthase: nadE (G314FT_12570).
* Nicotinate D-ribonucleotide <=> Nicotinate. Nicotinate D-ribonucleotide + Diphosphate + ADP + Orthophosphate <=> Nicotinate + 5-Phospho-alpha-D-ribose 1-diphosphate + ATP + H2O + H+ (R01724, EC 6.3.4.21). Catalysed by nicotinate phosphoribosyltransferase: pncB2 (G314FT_08750).
* Nicotinate D-ribonucleoside <=> Nicotinate. Nicotinate D-ribonucleoside + Orthophosphate <=> Nicotinate + alpha-D-Ribose 1-phosphate + H+ (R02295, EC 2.4.2.1). Catalysed by purine-nucleoside phosphorylase: punA (G314FT_04640); purine-nucleoside phosphorylase: deoD_2 (G314FT_04630).
* Nicotinamide D-ribonucleotide <=> NAD+. ATP + Nicotinamide D-ribonucleotide <=> Diphosphate + NAD+ (R00137, EC 2.7.7.18). Catalysed by nicotinate-nucleotide adenylyltransferase: nadD.
* NAD+ => NADP+. ATP + NAD+ <=> ADP + NADP+ (R00104, EC 2.7.1.23). Catalysed by NAD+ kinase: nadK (G314FT_09600).
* NAD+ => Nicotinamide. NAD+ + Histone N6-acetyl-L-lysine + H2O <=> Nicotinamide + Histone-L-lysine + O-Acetyl-ADP-ribose + H+ (R10633, EC 2.3.1.286). Catalysed by NAD-dependent protein deacetylase/lipoamidase: cobB (G314FT_04270).
* NAD+ => Nicotinamide. NAD+ + Protein N6-acetyl-L-lysine + H2O <=> Nicotinamide + Protein lysine + O-Acetyl-ADP-ribose + H+ (R10634, EC 2.3.1.286). Catalysed by NAD-dependent protein deacetylase/lipoamidase: cobB.
* Nicotinamide-beta-riboside <=> Nicotinamide. Nicotinamide-beta-riboside + Orthophosphate <=> Nicotinamide + alpha-D-Ribose 1-phosphate (R02294, EC 2.4.2.1). Catalysed by purine-nucleoside phosphorylase: punA; purine-nucleoside phosphorylase: deoD_2.
